MapMan bin: Cell cycle organisation > mitosis and meiosis > meiotic recombination > meiotic crossover > class II interference-insensitive crossover pathway > MUS81-independent pathway
Species: Populus trichocarpa
Database: MapMan bin assignment (PLAZA 5.0)
Identifier: 13.3.5.5.2.2
Parent bin: Cell cycle organisation > mitosis and meiosis > meiotic recombination > meiotic crossover > class II interference-insensitive crossover pathway
Child terms with annotated genes: Cell cycle organisation > mitosis and meiosis > meiotic recombination > meiotic crossover > class II interference-insensitive crossover pathway > MUS81-independent pathway > endonuclease (FAN1) (1); Cell cycle organisation > mitosis and meiosis > meiotic recombination > meiotic crossover > class II interference-insensitive crossover pathway > MUS81-independent pathway > meiotic crossover formation factor (FANCD2) (1); Cell cycle organisation > mitosis and meiosis > meiotic recombination > meiotic crossover > class II interference-insensitive crossover pathway > MUS81-independent pathway > crosslink repair helicase (HRQ1) (1)

Cell cycle organisation > mitosis and meiosis > meiotic recombination > meiotic crossover > class II interference-insensitive crossover pathway > MUS81-independent pathway > endonuclease (FAN1) (1):
LOC7466190

Cell cycle organisation > mitosis and meiosis > meiotic recombination > meiotic crossover > class II interference-insensitive crossover pathway > MUS81-independent pathway > meiotic crossover formation factor (FANCD2) (1):
LOC7495644

Cell cycle organisation > mitosis and meiosis > meiotic recombination > meiotic crossover > class II interference-insensitive crossover pathway > MUS81-independent pathway > crosslink repair helicase (HRQ1) (1):
- LOC7487108 (uncharacterized LOC7487108)
